L-valine biosynthesis in Sphingomonas prati

Class: Amino-acid biosynthesis. Proteins placed by automatic annotation (unreviewed entries).

Sub-pathway: L-valine from pyruvate
Step 1 of 4: acetolactate synthase (EC 2.2.1.6). Genes: FHS99_001991 (A0A7W9BT28), FHS99_001990 (A0A7W9BT30)
  2 pyruvate + H(+) = (2S)-2-acetolactate + CO2 [RHEA:25249]
Step 2 of 4: ketol-acid reductoisomerase (NADP(+)) (EC 1.1.1.86); ketol-acid reductoisomerase [NAD(P)(+)] (EC 1.1.1.383). Genes: ilvC (FHS99_001989, A0A7W9BT73)
  (2R)-2,3-dihydroxy-3-methylbutanoate + NADP(+) = (2S)-2-acetolactate + NADPH + H(+) [RHEA:22068]
  (2R,3R)-2,3-dihydroxy-3-methylpentanoate + NADP(+) = (S)-2-ethyl-2-hydroxy-3-oxobutanoate + NADPH + H(+) [RHEA:13493]
Step 3 of 4: dihydroxy-acid dehydratase (EC 4.2.1.9). Genes: ilvD (FHS99_000650, A0A7W9F273)
  (2R)-2,3-dihydroxy-3-methylbutanoate = 3-methyl-2-oxobutanoate + H2O [RHEA:24809]
  (2R,3R)-2,3-dihydroxy-3-methylpentanoate = (S)-3-methyl-2-oxopentanoate + H2O [RHEA:27694]
Step 4 of 4: branched-chain-amino-acid transaminase (EC 2.6.1.42). Genes: FHS99_000504 (A0A7W9BR15)
  L-isoleucine + 2-oxoglutarate = (S)-3-methyl-2-oxopentanoate + L-glutamate [RHEA:24801]
  L-valine + 2-oxoglutarate = 3-methyl-2-oxobutanoate + L-glutamate [RHEA:24813]
  L-leucine + 2-oxoglutarate = 4-methyl-2-oxopentanoate + L-glutamate [RHEA:18321]
